Peptidoglycan recycling in Hymenobacter rubripertinctus

Class: Cell wall biogenesis. Proteins placed by automatic annotation (unreviewed entries).

Member: anhydro-N-acetylmuramic acid kinase (EC 2.7.1.170). Genes: anmK (D0T11_00380, A0A418R981)
  1,6-anhydro-N-acetyl-beta-muramate + ATP + H2O = N-acetyl-D-muramate 6-phosphate + ADP + H(+) [RHEA:24952]
